# RNA processing > RNA modification > tRNA methylation > TRM7-TRM732/TRM734 tRNA cytidine/guanosine-methyltransferase complex

Organism: Erigeron canadensis
Source: MapMan bin assignment (PLAZA 5.0)

RNA processing > RNA modification > tRNA methylation > TRM7-TRM732/TRM734 tRNA cytidine/guanosine-methyltransferase complex > component TRM7 (1):
- ECA236G3070

RNA processing > RNA modification > tRNA methylation > TRM7-TRM732/TRM734 tRNA cytidine/guanosine-methyltransferase complex > component TRM732 (1):
- ECA246G0262

RNA processing > RNA modification > tRNA methylation > TRM7-TRM732/TRM734 tRNA cytidine/guanosine-methyltransferase complex > component TRM734 (1):
ECA236G0789

Identifier: 16.5.7.2
Parent bin: RNA processing > RNA modification > tRNA methylation
Child terms with annotated genes: RNA processing > RNA modification > tRNA methylation > TRM7-TRM732/TRM734 tRNA cytidine/guanosine-methyltransferase complex > component TRM7 (1); RNA processing > RNA modification > tRNA methylation > TRM7-TRM732/TRM734 tRNA cytidine/guanosine-methyltransferase complex > component TRM732 (1); RNA processing > RNA modification > tRNA methylation > TRM7-TRM732/TRM734 tRNA cytidine/guanosine-methyltransferase complex > component TRM734 (1)
